A KEGG organism pathway
Organism: Natrinema halophilum (Prokaryotes > Archaea > Methanobacteriota > Natrinema)
Genes are placed on KEGG's reference pathway by orthology. The organism may not use every step.

Reaction sequence 1
(1) Propanoyl-CoA => (S)-Methylmalonyl-CoA. ATP + Propanoyl-CoA + HCO3- <=> ADP + Orthophosphate + (S)-Methylmalonyl-CoA (R01859, EC 6.4.1.3). Catalysed by acetyl-CoA/propionyl-CoA/long-chain acyl-CoA carboxylase, biotin carboxylase, biotin carboxyl carrier protein: HYG82_01560; acetyl-CoA/propionyl-CoA carboxylase carboxyl transferase subunit: HYG82_01575; acetyl-CoA/propionyl-CoA carboxylase, PccX subunit: HYG82_01570.
(2) (S)-Methylmalonyl-CoA <=> (R)-Methylmalonyl-CoA. (R)-Methylmalonyl-CoA <=> (S)-Methylmalonyl-CoA (R02765, EC 5.1.99.1). Catalysed by methylmalonyl-CoA/ethylmalonyl-CoA epimerase: mce (HYG82_05550), HYG82_20200.
(3) (R)-Methylmalonyl-CoA <=> Succinyl-CoA (R00833, EC 5.4.99.2). Catalysed by methylmalonyl-CoA mutase, N-terminal domain: HYG82_05570, HYG82_23035, HYG82_23120; methylmalonyl-CoA mutase, C-terminal domain: HYG82_19095, HYG82_23125.

Further reactions
* L-Leucine <=> 4-Methyl-2-oxopentanoate. L-Leucine + 2-Oxoglutarate <=> 4-Methyl-2-oxopentanoate + L-Glutamate (R01090, EC 2.6.1.42). Catalysed by branched-chain amino acid aminotransferase: HYG82_08280, HYG82_17075.
* Enzyme N6-(dihydrolipoyl)lysine => Enzyme N6-(lipoyl)lysine. Enzyme N6-(dihydrolipoyl)lysine + NAD+ <=> Enzyme N6-(lipoyl)lysine + NADH + H+ (R07618, EC 1.8.1.4). Catalysed by dihydrolipoyl dehydrogenase: HYG82_12285.
* 3-Methylbutanoyl-CoA => 3-Methylcrotonyl-CoA. 3-Methylbutanoyl-CoA + FAD <=> 3-Methylcrotonyl-CoA + FADH2 (R04095, EC 1.3.8.7). Catalysed by acyl-CoA dehydrogenase: HYG82_15475, HYG82_15550, HYG82_15565.
* (S)-2-Methylbutanoyl-CoA => 2-Methylbut-2-enoyl-CoA. (S)-2-Methylbutanoyl-CoA + Acceptor <=> 2-Methylbut-2-enoyl-CoA + Reduced acceptor (R03172, EC 1.3.8.1, 1.3.8.7). Catalysed by butyryl-CoA dehydrogenase: HYG82_15795; acyl-CoA dehydrogenase: HYG82_15475, HYG82_15550, HYG82_15565.
* 2-Methylacetoacetyl-CoA => Propanoyl-CoA + Acetyl-CoA. Propanoyl-CoA + Acetyl-CoA <=> CoA + 2-Methylacetoacetyl-CoA (R00927, EC 2.3.1.16). Catalysed by acetyl-CoA acyltransferase: HYG82_00515, HYG82_15405, HYG82_15555, HYG82_15630, HYG82_23090.
* Acetyl-CoA <=> Acetoacetyl-CoA. 2 Acetyl-CoA <=> CoA + Acetoacetyl-CoA (R00238, EC 2.3.1.16, 2.3.1.9). Catalysed by acetyl-CoA C-acetyltransferase: HYG82_01385, HYG82_02560, HYG82_14650, HYG82_19120, HYG82_20210, HYG82_21830; acetyl-CoA acyltransferase: HYG82_00515, HYG82_15405, HYG82_15555, HYG82_15630, HYG82_23090.
* Acetyl-CoA + Acetoacetyl-CoA => (S)-3-Hydroxy-3-methylglutaryl-CoA. (S)-3-Hydroxy-3-methylglutaryl-CoA + CoA <=> Acetyl-CoA + H2O + Acetoacetyl-CoA (R01978, EC 2.3.3.10). Catalysed by hydroxymethylglutaryl-CoA synthase: HYG82_02565, HYG82_03295.
* 2-Methylpropanoyl-CoA => 2-Methylprop-2-enoyl-CoA. 2-Methylpropanoyl-CoA + Acceptor <=> 2-Methylprop-2-enoyl-CoA + Reduced acceptor (R02661, EC 1.3.8.1, 1.3.8.7). Catalysed by butyryl-CoA dehydrogenase: HYG82_15795; acyl-CoA dehydrogenase: HYG82_15475, HYG82_15550, HYG82_15565.
* (S)-Methylmalonate semialdehyde => Methylmalonate. (S)-Methylmalonate semialdehyde + NAD+ + H2O <=> Methylmalonate + NADH + H+ (R03869, EC 1.2.1.3). Catalysed by aldehyde dehydrogenase (NAD+): HYG82_00685, HYG82_03270, HYG82_06650, HYG82_15425, HYG82_21540.
* L-Valine <=> 3-Methyl-2-oxobutanoic acid. L-Valine + 2-Oxoglutarate <=> 3-Methyl-2-oxobutanoic acid + L-Glutamate (R01214, EC 2.6.1.42). Catalysed by branched-chain amino acid aminotransferase: HYG82_08280, HYG82_17075.
* L-Isoleucine <=> (S)-3-Methyl-2-oxopentanoic acid. L-Isoleucine + 2-Oxoglutarate <=> (S)-3-Methyl-2-oxopentanoic acid + L-Glutamate (R02199, EC 2.6.1.42). Catalysed by branched-chain amino acid aminotransferase: HYG82_08280, HYG82_17075.
* L-3-Aminoisobutanoate <=> (S)-Methylmalonate semialdehyde. L-3-Aminoisobutanoate + 2-Oxoglutarate <=> (S)-Methylmalonate semialdehyde + L-Glutamate (R04188, EC 2.6.1.22). Catalysed by 4-aminobutyrate aminotransferase / (S)-3-amino-2-methylpropionate transaminase / 5-aminovalerate transaminase: HYG82_06645.

Name of this pathway: Valine, leucine and isoleucine degradation - Natrinema halophilum
KEGG pathway haly00280
Class: Metabolism > Amino acid metabolism

Modules complete in this genome
* Propanoyl-CoA metabolism, propanoyl-CoA => succinyl-CoA (M00741)
